CTP biosynthesis via de novo pathway in Mesembrinibis cayennensis

Class: Pyrimidine metabolism. Proteins placed by automatic annotation (unreviewed entries).

Sub-pathway: CTP from UDP
Step 2 of 2: CTP synthase (glutamine hydrolyzing) (EC 6.3.4.2). Genes: Ctps1 (MESCAY_R14531, A0A7L0PXD2), Ctps2 (MESCAY_R00510, A0A7L0Q1T6)
  UTP + L-glutamine + ATP + H2O = CTP + L-glutamate + ADP + phosphate + 2 H(+) [RHEA:26426]
